Pathway: Integrated stress response (ISR) signaling pathway - Bradyrhizobium betae
KEGG pathway bbet04156
Organism: Bradyrhizobium betae (Prokaryotes > Bacteria > Alphaproteobacteria > Bradyrhizobium)
The steps and any description are KEGG's general ones. This genome's genes are matched to them by orthology.
Class: Cellular Processes > Cell growth and death

Genes:
  htpG (F8237_11125): molecular chaperone HtpG [K04079]
  F8237_08415: tRNA-Ile [K14230]
  F8237_19425: tRNA-Met [K14230]
  F8237_21390: tRNA-Met [K14230]
  dnaK (F8237_15235): molecular chaperone DnaK [K04043]
  groL (F8237_10380): chaperonin GroEL [K04077; EC 5.6.1.7]
  groL (F8237_28160): chaperonin GroEL [K04077; EC 5.6.1.7]
  F8237_11360: gamma-glutamylcyclotransferase [K07232; EC 4.3.2.7]
